Pathway: Biosynthesis of various plant secondary metabolites - Mariniplasma anaerobium
KEGG pathway manr00999
Organism: Mariniplasma anaerobium (Prokaryotes > Bacteria > Mycoplasmatota > Mariniplasma)
Projected from a reference pathway through KEGG orthologs, so not all of it need apply to this organism.
Class: Metabolism > Biosynthesis of other secondary metabolites

Reactions:
* L-Methionine => S-Adenosyl-L-methionine. Orthophosphate + Diphosphate + S-Adenosyl-L-methionine <=> ATP + L-Methionine + H2O (R00177, EC 2.5.1.6). Catalysed by S-adenosylmethionine synthetase: metK_1 (MPAN_010250), metK_2 (MPAN_012320).
* cis-beta-D-Glucosyl-2-hydroxycinnamate => cis-2-Hydroxycinnamate. cis-beta-D-Glucosyl-2-hydroxycinnamate + H2O <=> cis-2-Hydroxycinnamate + D-Glucose (R04998, EC 3.2.1.21). Catalysed by beta-glucosidase: MPAN_001810.
